Lysosome - Tenericutes bacterium MZ-XQ
KEGG pathway tbz04142
Organism: Tenericutes bacterium MZ-XQ (Prokaryotes > Bacteria > Mycoplasmatota > unclassified Tenericutes)
The steps and any description are KEGG's general ones. This genome's genes are matched to them by orthology.
Class: Cellular Processes > Transport and catabolism

[Genes]
- BK011_06430: hypothetical protein [K01201; EC 3.2.1.45]
- BK011_02055: hypothetical protein [K12373; EC 3.2.1.52]
